UDP-alpha-D-glucuronate biosynthesis in Trichoderma asperellum CBS 433.97

Class: Nucleotide-sugar biosynthesis. Proteins placed by automatic annotation (unreviewed entries).

Sub-pathway: UDP-alpha-D-glucuronate from UDP-alpha-D-glucose
Step 1 of 1: UDP-glucose 6-dehydrogenase (EC 1.1.1.22). Genes: M441DRAFT_59947 (A0A2T3Z1L8)
  UDP-alpha-D-glucose + 2 NAD(+) + H2O = UDP-alpha-D-glucuronate + 2 NADH + 3 H(+) [RHEA:23596]
